One subsystem of Gemmobacter-aquarius (paromita98/RECONSTRUCTION-OF-GENOME-SCALE-METABOLIC-MODEL), a genome-scale metabolic model of Paragemmobacter aquarius: 3 reactions and 4 genes.

1. L-tyrosine carboxy-lyase (tyramine-forming), EC 4.1.1.28, 4.1.1.26, 4.1.1.27
   H+ + L-Tyrosine -> CO2 + Tyramine  (cytosol)

2. 3,4-Dihydroxy-L-phenylalanine:2-oxoglutarate aminotransferase, EC 2.6.1.49
   2-Oxoglutarate + L-Dopa <-> L-Glutamate + 3-(3,4-Dihydroxyphenyl)pyruvate  (cytosol)
   Genes: NZ_CP028918_1_1433937_1432510 or NZ_CP028918_1_2453736_2452306 or NZ_CP028918_1_542284_540902 or NZ_CP028918_1_722600_724018

3. 3,4-Dihydroxy-L-phenylalanine carboxy-lyase, EC 4.1.1.28, 4.1.1.26, 4.1.1.27
   H+ + L-Dopa -> CO2 + Dopamine  (cytosol)

Subsystem: (S)-reticuline biosynthesis II